Na+-translocating Fd:NADH oxidoreductase in Saccharobesus litoralis CCB-QB4

Genome GCF_003063625.1 (Gammaproteobacteria); 6 of 6 orthologous groups present.

- RnfA, Na+-translocating ferredoxin:NAD+ oxidoreductase RNF, RnfA subunit (COG4657; EC 7.2.1.2): C2869_RS16160 (WP_108603929.1, 194 aa)
  2 reduced [2Fe-2S]-[ferredoxin] + Na(+)(in) + NAD(+) + H(+) = 2 oxidized [2Fe-2S]-[ferredoxin] + Na(+)(out) + NADH
- RnfB, Na+-translocating ferredoxin:NAD+ oxidoreductase RNF, RnfB subunit (COG2878; EC 7.2.1.2): C2869_RS07285 (WP_108602318.1, 81 aa), C2869_RS16165 (WP_108603930.1, 181 aa)
  2 reduced [2Fe-2S]-[ferredoxin] + Na(+)(in) + NAD(+) + H(+) = 2 oxidized [2Fe-2S]-[ferredoxin] + Na(+)(out) + NADH
- RnfC, Na+-translocating ferredoxin:NAD+ oxidoreductase  RNF, RnfC subunit (COG4656; EC 7.2.1.2): C2869_RS16170 (WP_108603931.1, 868 aa)
  2 reduced [2Fe-2S]-[ferredoxin] + Na(+)(in) + NAD(+) + H(+) = 2 oxidized [2Fe-2S]-[ferredoxin] + Na(+)(out) + NADH
- RnfD, Na+-translocating ferredoxin:NAD+ oxidoreductase  RNF, RnfD subunit (COG4658; EC 7.2.1.2): C2869_RS16175 (WP_108603932.1, 352 aa)
  2 reduced [2Fe-2S]-[ferredoxin] + Na(+)(in) + NAD(+) + H(+) = 2 oxidized [2Fe-2S]-[ferredoxin] + Na(+)(out) + NADH
- RnfE, Na+-translocating ferredoxin:NAD+ oxidoreductase  RNF, RnfE subunit (COG4660; EC 7.2.1.2): C2869_RS16185 (WP_108603934.1, 233 aa)
  2 reduced [2Fe-2S]-[ferredoxin] + Na(+)(in) + NAD(+) + H(+) = 2 oxidized [2Fe-2S]-[ferredoxin] + Na(+)(out) + NADH
- RnfG, Na+-translocating ferredoxin:NAD+ oxidoreductase RNF, RnfG subunit (COG4659; EC 7.2.1.2): C2869_RS16180 (WP_108603933.1, 215 aa)
  2 reduced [2Fe-2S]-[ferredoxin] + Na(+)(in) + NAD(+) + H(+) = 2 oxidized [2Fe-2S]-[ferredoxin] + Na(+)(out) + NADH
